Cellular respiration > oxidative phosphorylation > NADH dehydrogenase complex
Cucumis sativus L., MapMan bin assignment (PLAZA 5.0)

Identifier: 2.4.1
Parent bin: Cellular respiration > oxidative phosphorylation
Child terms with annotated genes: Cellular respiration > oxidative phosphorylation > NADH dehydrogenase complex > module N (electron input) (3); Cellular respiration > oxidative phosphorylation > NADH dehydrogenase complex > module Q (electron output) (4); Cellular respiration > oxidative phosphorylation > NADH dehydrogenase complex > module P (proton translocation) (2); Cellular respiration > oxidative phosphorylation > NADH dehydrogenase complex > non-core modules (29); Cellular respiration > oxidative phosphorylation > NADH dehydrogenase complex > assembly (1)

Cellular respiration > oxidative phosphorylation > NADH dehydrogenase complex > module N (electron input) (3):
- CsaV3_3G017880
- CsaV3_3G039600
- CsaV3_4G001900

Cellular respiration > oxidative phosphorylation > NADH dehydrogenase complex > module Q (electron output) (4):
- CsaV3_UNG210330
- CsaV3_7G023570
- CsaV3_4G035540
- CsaV3_5G015950

Cellular respiration > oxidative phosphorylation > NADH dehydrogenase complex > module P (proton translocation) (2):
CsaV3_UNG208560, CsaV3_UNG208670

Cellular respiration > oxidative phosphorylation > NADH dehydrogenase complex > non-core modules (29):
CsaV3_1G000460 CsaV3_1G004610 CsaV3_1G006060 CsaV3_1G006620 CsaV3_1G014900 CsaV3_1G017030 CsaV3_1G037430 CsaV3_2G012290 CsaV3_2G015020 CsaV3_2G015290 CsaV3_2G026040 CsaV3_2G028880 CsaV3_2G036030 CsaV3_3G002850 CsaV3_3G017590 CsaV3_4G000760 CsaV3_4G005550 CsaV3_4G011920 CsaV3_4G027390 CsaV3_4G037120 CsaV3_5G005640 CsaV3_5G027560 CsaV3_5G030290 CsaV3_5G036890 CsaV3_6G007320
CsaV3_6G008500 CsaV3_6G044180 CsaV3_6G053130 CsaV3_UNG053450

Cellular respiration > oxidative phosphorylation > NADH dehydrogenase complex > assembly (1):
CsaV3_2G024420
